# Homologous recombination - Mirounga leonina (Southern elephant seal)
KEGG pathway mlx03440
Organism: Mirounga leonina (Southern elephant seal) (Eukaryotes > Animals > Mammals > Carnivora)
The steps and any description are KEGG's general ones. This genome's genes are matched to them by orthology.
Class: Genetic Information Processing > Replication and repair

Homologous recombination (HR) is essential for the accurate repair of DNA double-strand breaks (DSBs), potentially lethal lesions. HR takes place in the late S-G2 phase of the cell cycle and involves the generation of a single-stranded region of DNA, followed by strand invasion, formation of a Holliday junction, DNA synthesis using the intact strand as a template, branch migration and resolution. It is investigated that RecA/Rad51 family proteins play a central role. The breast cancer susceptibility protein Brca2 and the RecQ helicase BLM (Bloom syndrome mutated) are tumor suppressors that maintain genome integrity, at least in part, through HR.

Interactions and regulation (reference wiring, genes placed by orthology)
  ATM phosphorylates BRCA1.
  BRCA1 binds BRIP1, BARD1, RBBP8, PALB2 and ABRAXAS1.
  BRCA1 is linked to BRCA2 and SEM1 (relation type not given).
  RBBP8 binds MRE11/118013658 [MRE11].
  BRIP1 binds TOPBP1.
  BRCA2 binds SEM1.
  PALB2 binds BRCA2.
  RAD50 binds MRE11/118013658 [MRE11] and RBBP8.
  RAD50 is linked to NBN (relation type not given).
  BABAM1 binds BABAM2, BRCC3 and ABRAXAS1.
  BABAM1 is linked to UIMC1 (relation type not given).
  SYCP3/118014693 [SYCP3] inhibits BRCA2.

Genes
  POLD1 (117998263): DNA polymerase delta catalytic subunit isoform X1 [K02327; EC 2.7.7.7]
  SYCP3 (117998824): synaptonemal complex protein 3 [K19528]
  PALB2 (117999125): partner and localizer of BRCA2 isoform X1 [K10897]
  TOP3B (117999829): DNA topoisomerase 3-beta-1 [K03165; EC 5.6.2.1]
  TOP3A (118000136): DNA topoisomerase 3-alpha [K03165; EC 5.6.2.1]
  SEM1 (118001023): 26S proteasome complex subunit SEM1 [K10881]
  XRCC3 (118002577): DNA repair protein XRCC3 isoform X1 [K10880]
  RAD51B (118002691): DNA repair protein RAD51 homolog 2 isoform X1 [K10869]
  RAD51 (118002999): DNA repair protein RAD51 homolog 1 isoform X1 [K04482]
  TOPBP1 (118003804): DNA topoisomerase 2-binding protein 1 isoform X1 [K10728]
  POLD3 (118003909): DNA polymerase delta subunit 3 isoform X1 [K03504]
  RBBP8 (118004674): DNA endonuclease RBBP8 [K20773; EC 3.1.-.-]
  BABAM1 (118005245): BRISC and BRCA1-A complex member 1 isoform X1 [K20776]
  BABAM2 (118007719): BRISC and BRCA1-A complex member 2 isoform X1 [K12173]
  BRCA2 (118009525): breast cancer type 2 susceptibility protein [K08775]
  ABRAXAS1 (118010376): BRCA1-A complex subunit Abraxas 1 [K20774]
  BARD1 (118012076): BRCA1-associated RING domain protein 1 [K10683]
  ATM (118013186): serine-protein kinase ATM isoform X1 [K04728; EC 2.7.11.1]
  MRE11 (118013438): double-strand break repair protein MRE11 [K10865]
  118013658: double-strand break repair protein MRE11 [K10865]
  BRCC3 (118014341): lys-63-specific deubiquitinase BRCC36 isoform X1 [K11864; EC 3.4.19.-]
  118014693: synaptonemal complex protein 3-like isoform X1 [K19528]
  NBN (118014998): nibrin isoform X1 [K10867]
  RAD54B (118015027): DNA repair and recombination protein RAD54B isoform X1 [K10877; EC 5.6.2.-]
  118015555: replication factor A3 [K10740]
  118015627: replication factor A3 [K10740]
  MUS81 (118016068): crossover junction endonuclease MUS81 isoform X1 [K08991; EC 3.1.22.-]
  POLD4 (118016122): DNA polymerase delta subunit 4 isoform X1 [K03505]
  RAD50 (118016622): LOW QUALITY PROTEIN: DNA repair protein RAD50 [K10866; EC 3.6.-.-]
  118016914: single-strand DNA-binding protein [K03111]
  UIMC1 (118017107): BRCA1-A complex subunit RAP80 isoform X1 [K20775]
  RAD54L (118019462): DNA repair and recombination protein RAD54-like [K10875; EC 5.6.2.-]
  RPA2 (118019808): replication protein A 32 kDa subunit isoform X1 [K10739]
  RPA3 (118020805): replication protein A 14 kDa subunit [K10740]
  SSBP1 (118021179): single-stranded DNA-binding protein, mitochondrial isoform X1 [K03111]
  118023070: single-strand DNA-binding protein [K03111]
  BLM (118023077): Bloom syndrome protein isoform X1 [K10901; EC 5.6.2.4]
  POLD2 (118024492): DNA polymerase delta subunit 2 isoform X1 [K02328]
  RAD51D (118024619): DNA repair protein RAD51 homolog 4 isoform X1 [K10871]
  BRIP1 (118024669): Fanconi anemia group J protein [K15362; EC 5.6.2.3]
  RAD51C (118024694): DNA repair protein RAD51 homolog 3 [K10870]
  EME1 (118024766): crossover junction endonuclease EME1 isoform X1 [K10882; EC 3.1.22.-]
  BRCA1 (118024950): breast cancer type 1 susceptibility protein isoform X1 [K10605; EC 2.3.2.27]
  RPA1 (118025212): replication protein A 70 kDa DNA-binding subunit [K07466]
  RAD52 (118025452): DNA repair protein RAD52 homolog [K10873]
  RPA4 (118026090): LOW QUALITY PROTEIN: replication protein A 30 kDa subunit [K10741]
  XRCC2 (118026828): DNA repair protein XRCC2 [K10879]
